Formation of the active cofactor, UDP-glucuronate

Organism: Drosophila melanogaster
Source: Reactome R-DME-173599; GO: nucleotide-sugar biosynthetic process (GO:0009226)

Inferred computationally, by protein orthology, from the curated human pathway; names of forms and residue numbers follow that pathway's proteins.

References, PMID: 17482904

Part of: Glucuronidation

Steps, following the curated links (steps without a link are placed after those that make their inputs):

Step 1: UTP + D-glucose 1-phosphate => pyrophosphate + UDP-glucose
UTP + G1P + H+ → PPi + UDP-Glc
Takes place in: cytosol
Catalysed by: 8xUGP2, UTP:glucose-1-phosphate uridylyltransferase activity (EC 2.7.7.9)
Where:
  G1P = alpha-D-glucose 1-phosphate(2-)
  UDP-Glc = UDP-alpha-D-glucose(2-)
  8xUGP2 = complex of 8 UGP2
References, PMID: 8631325, 5427280, 5348606
Follows, from another pathway: PGM1:Mg2+ isomerises G6P to G1P (in Glycogen synthesis)
Leads to: step 2
Leads on, in another pathway, to: Autoglucosylation of GYG1 complexed with GYS1-a (in Glycogen synthesis); PPA1 hydrolyzes pyrophosphate to orthophosphate (in Pyrophosphate hydrolysis); Autoglucosylation of GYG2 complexed with GYS2-b (in Glycogen synthesis); Autoglucosylation of GYG1 complexed with GYS1-b (in Glycogen synthesis); Autoglucosylation of GYG2 complexed with GYS2-a (in Glycogen synthesis)

Step 2: UDP-glucose is oxidised to UDP-glucuronate
2 NAD + H2O + UDP-Glc → UDP-GlcA + 2 NADH + 3 H+
Takes place in: cytosol
Catalysed by: 6xUGDH, UDP-glucose 6-dehydrogenase activity (EC 1.1.1.22)
Where:
  UDP-GlcA = UDP-alpha-D-glucuronate(3-)
  6xUGDH = complex of 6 UGDH (sgl)
References, PMID: 15044486
Leads to: step 3

Step 3: SLC35D1 hexamer transports UDP-GlcA, UDP-GlcNAc from cytosol to endoplasmic reticulum lumen
UDP-GlcNAc [cytosol] + UDP-GlcA [cytosol] → UDP-GlcA [endoplasmic reticulum lumen] + UDP-GlcNAc [endoplasmic reticulum lumen]
Catalysed by: SLC35D1 hexamer [endoplasmic reticulum membrane], UDP-glucuronate transmembrane transporter activity
Where:
  UDP-GlcNAc = UDP-N-acetyl-alpha-D-glucosamine(2-)
  SLC35D1 hexamer = complex of 6 frc(1-355)
References, PMID: 11322953

Step 4: UXS1 tetramer decarboxylates UDP-glucuronate to UDP-xylose
UDP-GlcA + H+ → UDP-Xyl + CO2
Takes place in: Golgi lumen
Catalysed by: UXS1 tetramer [Golgi membrane], UDP-glucuronate decarboxylase activity (EC 4.1.1.35)
Where:
  UDP-Xyl = UDP-alpha-D-xylose(2-)
  UXS1 tetramer = complex of 4 UXS1:NAD+
  UXS1:NAD+ = complex of Uxs, NAD
References, PMID: 23656592, 25521717, 22810237, 11877387
Leads on, in another pathway, to: XYLTs transfer Xyl to core protein (in Glycosaminoglycan-protein linkage region biosynthesis)

Genes (4): UGP, Uxs, frc, sgl